Sulfur metabolism - Pochonia chlamydosporia
KEGG pathway pchm00920
Organism: Pochonia chlamydosporia (Eukaryotes > Fungi > Ascomycetes > Sordariomycetes)
Projected from a reference pathway through KEGG orthologs, so not all of it need apply to this organism.
Only part of this genome's gene assignments is listed here.
Class: Metabolism > Energy metabolism

Assimilatory sulfate reduction, sulfate => H2S (module M00176, complete in this genome)
1) Sulfate <=> Adenylyl sulfate. ATP + Sulfate <=> Diphosphate + Adenylyl sulfate (R00529, EC 2.7.7.4). Catalysed by sulfate adenylyltransferase: VFPPC_04607.
2) Adenylyl sulfate => 3'-Phosphoadenylyl sulfate. ATP + Adenylyl sulfate <=> ADP + 3'-Phosphoadenylyl sulfate (R00509, EC 2.7.1.25). Catalysed by adenylylsulfate kinase: VFPPC_05510.
3) 3'-Phosphoadenylyl sulfate => Sulfite. Thioredoxin + 3'-Phosphoadenylyl sulfate <=> Thioredoxin disulfide + Sulfite + Adenosine 3',5'-bisphosphate (R02021, EC 1.8.4.8). Catalysed by phosphoadenosine phosphosulfate reductase: VFPPC_08625.
4) Sulfite <=> Hydrogen sulfide. Hydrogen sulfide + 3 NADP+ + 3 H2O <=> Sulfite + 3 NADPH + 3 H+ (R00858, EC 1.8.1.2). Catalysed by sulfite reductase (NADPH) flavoprotein alpha-component: VFPPC_01403; sulfite reductase (NADPH) hemoprotein beta-component: VFPPC_07126.

Further reactions
  O-Acetyl-L-serine + Hydrogen sulfide => L-Cysteine. O-Acetyl-L-serine + Hydrogen sulfide <=> L-Cysteine + Acetate (R00897, EC 2.5.1.47). Catalysed by cysteine synthase: VFPPC_02737, VFPPC_08379; O-acetylhomoserine/O-acetylserine sulfhydrylase: VFPPC_01881.
  Sulfate <=> Adenylyl sulfate. ADP + Sulfate <=> Orthophosphate + Adenylyl sulfate (R00530, EC 2.7.7.5). Catalysed by sulfate adenylyltransferase (ADP) / ATP adenylyltransferase: VFPPC_02199.
  3'-Phosphoadenylyl sulfate => Adenylyl sulfate. 3'-Phosphoadenylyl sulfate + H2O <=> Adenylyl sulfate + Orthophosphate (R00508, EC 3.1.3.7). Catalysed by 3'(2'), 5'-bisphosphate nucleotidase: VFPPC_01611, VFPPC_02389, VFPPC_13386.
  Sulfite => Sulfate. Sulfite + Oxygen + H2O <=> Sulfate + Hydrogen peroxide (R00533, EC 1.8.3.1). Catalysed by sulfite oxidase: VFPPC_09307, VFPPC_09746.
  O-Succinyl-L-homoserine + Hydrogen sulfide => Succinate + L-Homocysteine. O-Succinyl-L-homoserine + Hydrogen sulfide <=> L-Homocysteine + Succinate (R01288, EC 2.5.1.48). Catalysed by cystathionine gamma-synthase: VFPPC_03107, VFPPC_08189, VFPPC_16763.
  Hydrogen sulfide => S-Sulfanylglutathione. Hydrogen sulfide + Glutathione + Quinone <=> S-Sulfanylglutathione + Hydroquinone (R11929, EC 1.8.5.8). Catalysed by eukaryotic sulfide quinone oxidoreductase: VFPPC_10890.
  Thiosulfate => Sulfite. Thiosulfate + Cyanide ion <=> Sulfite + Thiocyanate (R01931, EC 2.8.1.1). Catalysed by thiosulfate/3-mercaptopyruvate sulfurtransferase: VFPPC_13017.
  L-Homoserine => O-Succinyl-L-homoserine. Succinyl-CoA + L-Homoserine <=> CoA + O-Succinyl-L-homoserine (R01777, EC 2.3.1.46). Catalysed by homoserine O-acetyltransferase/O-succinyltransferase: VFPPC_07625.

Modules complete in this genome
  Assimilatory sulfate reduction, sulfate => H2S (M00176)
